Organism: Aquitalea magnusonii H3, genome GCF_002217795.2 (Betaproteobacteria); 17 of 20 orthologous groups of one pathway present.

- PurF, Glutamine phosphoribosylpyrophosphate amidotransferase (COG0034; EC 2.4.2.14): DLM_RS05330 (WP_089085309.1, 510 aa)
- PurD, Phosphoribosylamine-glycine ligase (COG0151; EC 6.3.4.13): DLM_RS18885 (WP_089082566.1, 425 aa)
- PurN, Folate-dependent phosphoribosylglycinamide formyltransferase (COG0299; EC 2.1.2.2): DLM_RS15590 (WP_089085576.1, 209 aa)
- PurT, Formate-dependent phosphoribosylglycinamide formyltransferase (COG0027; EC 2.1.2.-): DLM_RS16720 (WP_089085862.1, 399 aa)
- PurU, Formyltetrahydrofolate hydrolase (COG0788; EC 3.5.1.10): DLM_RS13125 (WP_045846096.1, 287 aa), DLM_RS16425 (WP_045848397.1, 288 aa)
- PurL1, Phosphoribosylformylglycinamidine (FGAM) synthase, synthetase domain (COG0046; EC 6.3.5.3): DLM_RS09455 (WP_089083308.1, 1319 aa)
- PurL2, Phosphoribosylformylglycinamidine (FGAM) synthase, glutamine amidotransferase domain (COG0047; EC 6.3.5.3): DLM_RS09455 (WP_089083308.1, 1319 aa)
- PurM, Phosphoribosylaminoimidazole (AIR) synthetase (COG0150; EC 6.3.3.1): DLM_RS15585 (WP_059285545.1, 345 aa)
- PurK, Phosphoribosylaminoimidazole carboxylase (NCAIR synthetase) (COG0026; EC 6.3.4.18): DLM_RS21470 (WP_089082870.1, 376 aa)
- PurE, Phosphoribosylcarboxyaminoimidazole (NCAIR) mutase (COG0041; EC 5.4.99.18): DLM_RS21465 (WP_045846422.1, 162 aa)
- PurC, Phosphoribosylaminoimidazole-succinocarboxamide (SAICAR) synthase (COG0152; EC 6.3.2.6): DLM_RS21475 (WP_089082869.1, 293 aa)
- PurB, Adenylosuccinate lyase (COG0015; EC 4.3.2.2): DLM_RS00380 (WP_089083795.1, 456 aa)
- PurH, Phosphoribosylaminoimidazolecarboxamide formyltransferase (AICAR transformylase) (COG0138; EC 2.1.2.3): DLM_RS18895 (WP_089082564.1, 525 aa)
- PurA, Adenylosuccinate synthase (COG0104; EC 6.3.4.4): DLM_RS02875 (WP_089084880.1, 431 aa)
- GuaB, IMP dehydrogenase/GMP reductase (COG0516; EC 1.1.1.205): DLM_RS02080 (WP_089085011.1, 316 aa), DLM_RS02320 (WP_089084972.1, 487 aa)
- GuaA1, GMP synthase, glutamine amidotransferase domain (COG0518; EC 6.3.5.2): DLM_RS14665 (WP_089085740.1, 237 aa), DLM_RS14725 (WP_089085732.1, 525 aa), DLM_RS21855 (WP_089082811.1, 238 aa)
- GuaA2, GMP synthase, PP-ATPase domain/subunit (COG0519; EC 6.3.5.2): DLM_RS14725 (WP_089085732.1, 525 aa)
Not found in this genome: PurS (COG1828), PurP (COG1759), PurO (COG3363)

Pathway or system: Purine biosynthesis.
